L-proline biosynthesis in Cryobacterium mannosilyticum

Class: Amino-acid biosynthesis. Proteins placed by automatic annotation (unreviewed entries).

Sub-pathway: L-glutamate 5-semialdehyde from L-glutamate
Step 1 of 2: glutamate 5-kinase (EC 2.7.2.11). Genes: proB (E3O32_05375, A0A4R8WGF3), proB (E3O32_05380, A0A4V3IDD8)
  L-glutamate + ATP = L-glutamyl 5-phosphate + ADP [RHEA:14877]
Step 2 of 2: glutamate-5-semialdehyde dehydrogenase (EC 1.2.1.41). Genes: proA (E3O32_05385, A0A4R8WBI4)
  L-glutamate 5-semialdehyde + phosphate + NADP(+) = L-glutamyl 5-phosphate + NADPH + H(+) [RHEA:19541]

Sub-pathway: L-proline from L-glutamate 5-semialdehyde
Step 1 of 1: pyrroline-5-carboxylate reductase (EC 1.5.1.2). Genes: proC (E3O32_09820, A0A4R8W6G2)
  L-proline + NADP(+) = (S)-1-pyrroline-5-carboxylate + NADPH + 2 H(+) [RHEA:14109]
  L-proline + NAD(+) = (S)-1-pyrroline-5-carboxylate + NADH + 2 H(+) [RHEA:14105]

Not placed at a step:
Other members. Genes: rocD (E3O32_06710, A0A4R8W9N8)
